Lipid metabolism > glycerolipid biosynthesis > triacylglycerol > acyl-CoA:diacylglycerol acyltransferase activities
Miscanthus sinensis, MapMan bin assignment (PLAZA 5.0)

Identifier: 5.2.3.1
Parent bin: Lipid metabolism > glycerolipid biosynthesis > triacylglycerol
Child terms with annotated genes: Lipid metabolism > glycerolipid biosynthesis > triacylglycerol > acyl-CoA:diacylglycerol acyltransferase activities > acyl-CoA:diacylglycerol acyltransferase (DGAT1) (5); Lipid metabolism > glycerolipid biosynthesis > triacylglycerol > acyl-CoA:diacylglycerol acyltransferase activities > acyl-CoA:diacylglycerol acyltransferase (DGAT2) (3); Lipid metabolism > glycerolipid biosynthesis > triacylglycerol > acyl-CoA:diacylglycerol acyltransferase activities > cytosolic acyl-CoA:diacylglycerol acyltransferase (DGAT3) (2)

Lipid metabolism > glycerolipid biosynthesis > triacylglycerol > acyl-CoA:diacylglycerol acyltransferase activities > acyl-CoA:diacylglycerol acyltransferase (DGAT1) (5):
Misin16G084400, Misin17G087300, Misin18G167000, Misin19G164100, MisinT341500

Lipid metabolism > glycerolipid biosynthesis > triacylglycerol > acyl-CoA:diacylglycerol acyltransferase activities > acyl-CoA:diacylglycerol acyltransferase (DGAT2) (3):
- Misin08G261300
- Misin18G131000
- Misin07G466100

Lipid metabolism > glycerolipid biosynthesis > triacylglycerol > acyl-CoA:diacylglycerol acyltransferase activities > cytosolic acyl-CoA:diacylglycerol acyltransferase (DGAT3) (2):
Misin16G049300, Misin17G039000
